Chromatin organisation > post-translational histone modification > histone acetylation > HD1-type histone deacetylase family > class-I histone deacetylase activities > HHP1-HDA6 histone deacetylation complex > component MBD1/4
Manihot esculenta, MapMan bin assignment (MapMan store resource 540)

Identifier: 12.3.2.3.1.3.3
Parent bin: Chromatin organisation > post-translational histone modification > histone acetylation > HD1-type histone deacetylase family > class-I histone deacetylase activities > HHP1-HDA6 histone deacetylation complex

Genes assigned to this bin (1):
- LOC110615206 (methyl-CpG-binding domain-containing protein 4)
